MapMan bin: Cell wall organisation > hemicellulose > xylan > biosynthesis > galacturonosyltransferase
Species: Amborella trichopoda
Database: MapMan bin assignment (PLAZA 5.0)
Identifier: 21.2.2.1.1
Parent bin: Cell wall organisation > hemicellulose > xylan > biosynthesis

Genes assigned to this bin (5):
ATR0053G022, ATR0626G308, ATR0681G077, ATR0706G087, ATR0733G208
